Pathway: Cytoskeleton in muscle cells - Sturnus vulgaris (common starling)
KEGG pathway svg04820
Organism: Sturnus vulgaris (common starling) (Eukaryotes > Animals > Birds > Passeriformes)
The steps and any description are KEGG's general ones. This genome's genes are matched to them by orthology.
Class: Cellular Processes > Cell motility

Genes:
* AMPD1 (106850963): AMP deaminase 1 [K01490; EC 3.5.4.6]
* AMPD2 (106851093): AMP deaminase 2 isoform X1 [K01490; EC 3.5.4.6]
* AMPD3 (106853214): AMP deaminase 3 isoform X1 [K01490; EC 3.5.4.6]
* ATP1A1 (106861706): sodium\/potassium-transporting ATPase subunit alpha-1 [K01539; EC 7.2.2.13]
* ATP1B3 (106854163): sodium/potassium-transporting ATPase subunit beta [K01540]
* ATP1B1 (106854584): sodium/potassium-transporting ATPase subunit beta [K01540]
* ATP1B4 (106859350): sodium/potassium-transporting ATPase subunit beta [K01540]
* ATP1B2 (106863821): sodium/potassium-transporting ATPase subunit beta [K01540]
* ENO2 (106857827): gamma-enolase isoform X1 [K01689; EC 4.2.1.11]
* ENO1 (106858875): alpha-enolase [K01689; EC 4.2.1.11]
* FMN2 (106861965): formin 2 [K02184]
* DAAM1 (106850235): dishevelled associated activator of morphogenesis [K04512]
* DAAM2 (106853795): dishevelled associated activator of morphogenesis [K04512]
* THBS2 (106852772): thrombospondin 2/3/4/5 [K04659]
* THBS4 (106856225): thrombospondin 2/3/4/5 [K04659]
* COMP (106859735): thrombospondin 2/3/4/5 [K04659]
* THBS3 (106861102): thrombospondin 2/3/4/5 [K04659]
* DCN (106860904): decorin [K04660]
* LAMA1 (106850137): laminin, alpha 1/2 [K05637]
* LAMA2 (106851897): laminin, alpha 1/2 [K05637]
* ACTB (106849796): actin, cytoplasmic 1 [K05692]
* ACTG1 (106859911): actin, cytoplasmic 2 [K05692]
* 106861064: actin, cytoplasmic type 5 [K05692]
* VCL (106855304): vinculin [K05700]
* FN1 (106856555): fibronectin isoform X1 [K05717]
* ITGB1 (106855573): integrin beta-1 [K05719]
* MYL1 (106856550): myosin light chain 1 [K05738]
* DIAPH2 (106858367): diaphanous 2 [K05741]
* DIAPH3 (106865340): diaphanous 3 [K05745]
* TNNC1 (106849199): troponin C, slow skeletal and cardiac muscles [K05865]
* SPTAN1 (106851323): spectrin alpha chain, non-erythrocytic 1 isoform X1 [K06114]
* SPTBN5 (106848989): spectrin beta, non-erythrocytic 1/4/5 [K06115]
* SPTBN4 (106864540): spectrin beta, non-erythrocytic 1/4/5 [K06115]
* SPTBN1 (106865212): spectrin beta, non-erythrocytic 1/4/5 [K06115]
* COL1A2 (106852793): collagen type I alpha [K06236]
* COL1A1 (106861174): collagen type I alpha [K06236]
* COL4A3 (106854139): collagen type IV alpha [K06237]
* COL4A4 (106854158): collagen type IV alpha [K06237]
* COL4A2 (106857266): collagen type IV alpha [K06237]
* COL4A1 (106857268): collagen type IV alpha [K06237]
* COL4A6 (106859357): collagen type IV alpha [K06237]
* COL4A5 (106859358): collagen type IV alpha [K06237]
* COL6A6 (106854488): collagen type VI alpha [K06238]
* COL6A3 (106856558): collagen type VI alpha [K06238]
* COL6A1 (106861484): collagen type VI alpha [K06238]
* COL6A2 (106861491): collagen type VI alpha [K06238]
* HSPG2 (106860506): basement membrane-specific heparan sulfate proteoglycan core protein [K06255]
* SDC1 (106865081): syndecan-1 [K06257]
* DAG1 (106849245): dystroglycan 1 [K06265]
* TLN1 (106852729): talin [K06271]
* TLN2 (106854933): talin [K06271]
* ZYX (106857874): zyxin [K06273]
* ITGA2B (106858230): integrin alpha 2B [K06476]
* ITGA1 (106861364): integrin alpha 1 [K06480]
* ITGA2 (106861363): integrin alpha 2 [K06481]
* ITGA3 (106861170): integrin alpha 3 [K06482]
* ITGA4 (106855543): integrin alpha-4 [K06483]
* ITGA6 (106855475): integrin alpha-6 isoform X1 [K06485]
* ITGAV (106855922): integrin alpha-V [K06487]
* ITGB3 (106858266): integrin beta 3 [K06493]
* ITGB4 (106860981): integrin beta 4 [K06525]
* ITGA8 (106852788): integrin alpha-8 [K06584]
* ITGA9 (106853670): integrin alpha-9 [K06585]
* ITGA10 (106862333): integrin alpha 10 [K06586]
* ITGA11 (106860156): integrin alpha 11 [K06587]
* ITGB5 (106850460): integrin beta 5 [K06588]
* ITGB6 (106855905): integrin beta 6 [K06589]
* ITGB8 (106864738): integrin beta-8 [K06591]
* VCAN (106859348): versican core protein isoform X1 [K06793]
* FBN1 (106851825): fibrillin 1 [K06825]
* NID2 (106850287): nidogen-2 [K06826]
* NID1 (106851956): nidogen-1 [K06826]
* DSG2 (106851962): desmoglein 2 [K07597]
* DSC1 (106851974): desmocollin 2 [K07601]
* VIM (106852808): vimentin [K07606]
* DES (106860302): desmin [K07610]
* LMNB1 (106857630): lamin-B1 [K07611]
* LMNB2 (106857969): lamin-B2 [K07611]
* 106860087: lamin-L(III)-like isoform X1 [K07611]
* COL9A1 (106849566): collagen type IX alpha [K08131]
* COL9A3 (106851752): collagen type IX alpha [K08131]
* COL9A2 (106858783): collagen type IX alpha [K08131]
* CAPN3 (106848997): calpain-3 isoform X1 [K08573; EC 3.4.22.54]
* ANK2 (106858331): ankyrin-2 [K09255]
* ANK3 (106856747): ankyrin-3 [K09259]
* TPM3 (106863377): tropomyosin 3 [K09290]
* CSRP1 (106851114): cysteine and glycine-rich protein 1 [K09377]
* CSRP2 (106862747): cysteine and glycine-rich protein 2 [K09377]
* CSRP3 (106863753): cysteine and glycine-rich protein 3 [K09377]
* JUP (106858683): junction plakoglobin [K10056]
* MYL2 (106852413): myosin regulatory light chain 2, ventricular/cardiac muscle isoform [K10351]
* MYH9 (106858519): myosin heavy chain 9/10/11/14 [K10352]
* MYH10 (106859522): myosin heavy chain 9/10/11/14 [K10352]
* MYH11 (106865271): myosin heavy chain 9/10/11/14 [K10352]
* ACTA1 (106852499): actin, alpha skeletal muscle [K10354]
* CAPZA2 (106862904): F-actin-capping protein subunit alpha-2 [K10364]
* CAPZA1 (106863876): F-actin-capping protein subunit alpha-1 [K10364]
* CAPZB (106856396): F-actin-capping protein subunit beta isoform X1 [K10365]
* DMD (106854228): dystrophin [K10366]
* TMOD4 (106863797): LOW QUALITY PROTEIN: tropomodulin-4 [K10370]
* TNNI1 (106851113): troponin I, slow skeletal muscle [K10371]
* TPM1 (106854944): tropomyosin 1 [K10373]
* TPM2 (106852742): tropomyosin 2 [K10374]
* TPM4 (106857121): tropomyosin 4 [K10375]
* DSP (106858928): desmoplakin [K10381]
* PLEC (106862917): plectin [K10388]
* TRIM54 (106860383): tripartite motif-containing protein 54 [K10653]
* TRIM55 (106851217): tripartite motif-containing protein 55 isoform X1 [K10654]
* TNNC2 (106861601): troponin C, skeletal muscle [K12042]
* TNNI2 (106863271): troponin I, fast skeletal muscle [K12043]
* TNNT2 (106851122): troponin T, cardiac muscle [K12045]
* TNNT3 (106863273): troponin T, fast skeletal muscle [K12046]
* ACTC1 (106862468): actin, alpha cardiac muscle [K12314]
* ACTG2 (106862880): actin, gamma-enteric smooth muscle [K12315]
* MYBPC1 (106853634): myosin-binding protein C, slow-type [K12557]
* SGCD (106852977): delta-sarcoglycan [K12563]
* SGCG (106855205): gamma-sarcoglycan [K12564]
* SGCA (106861173): alpha-sarcoglycan [K12565]
* SGCB (106851463): beta-sarcoglycan [K12566]
* TTN (106861576): titin [K12567; EC 2.7.11.1]
* MYBPC3 (106856526): myosin-binding protein C, cardiac-type [K12568]
* LMNA (106861140): lamin [K12641]
* PKP2 (106856332): plakophilin 2 [K12642]
* MYL3 (106862793): myosin light chain 3 [K12749]
* 106861185: myosin light chain 4 [K12750]
* MYL9 (106859199): myosin regulatory light polypeptide 9 [K12755]
* FHL1 (106859973): four and a half LIM domains protein 1 isoform X1 [K14365]
* FHL2 (106863845): four and a half LIM domains protein 2 [K14380]
* SDC2 (106855270): syndecan-2 [K16336]
* SDC3 (106859982): syndecan-3 [K16337]
* SDC4 (106857752): syndecan-4 isoform X1 [K16338]
* THBS1 (106849064): thrombospondin 1 [K16857]
* FBLN1 (106855569): fibulin 1/2 [K17307]
* FBLN2 (106863911): fibulin 1/2 [K17307]
* OBSCN (106851570): obscurin [K17531; EC 2.7.11.1]
* NEB (106863707): nebulin [K18267]
* SYNE1 (106860490): nesprin-1 [K19326]
* SYNE2 (106850207): nesprin-2 [K19346]
* SUN1 (106849312): SUN domain-containing protein 1/2 [K19347]
* SUN2 (106858579): SUN domain-containing protein 1/2 [K19347]
* LBR (106853922): lamin-B receptor [K19532; EC 1.3.1.70]
* COL3A1 (106855909): collagen type III alpha [K19720]
* COL27A1 (106851342): collagen type V/XI/XXIV/XXVII, alpha [K19721]
* COL5A2 (106855908): collagen type V/XI/XXIV/XXVII, alpha [K19721]
* COL27A1 (106855943): collagen type V/XI/XXIV/XXVII, alpha [K19721]
* COL24A1 (106857220): collagen type V/XI/XXIV/XXVII, alpha [K19721]
* COL11A1 (106858499): collagen type V/XI/XXIV/XXVII, alpha [K19721]
* COL5A1 (106862911): collagen type V/XI/XXIV/XXVII, alpha [K19721]
* PDLIM5 (106852565): PDZ and LIM domain protein 5 isoform X1 [K19867]
* PDLIM7 (106852986): PDZ and LIM domain protein 7 isoform X1 [K19867]
* LDB3 (106854200): LIM domain-binding protein 3 isoform X1 [K19867]
* MYOT (106857391): myotilin [K19875]
* TCAP (106858599): telethonin [K19879]
* ACTN2 (106852172): actinin alpha 2/3 [K21073]
* ANKRD1 (106852640): ankyrin repeat domain-containing protein 1 [K21433]
* SYNE3 (106858041): nesprin-3 [K21761]
* MYPN (106857305): myopalladin [K22028]
* LMOD3 (106851472): leiomodin [K22030]
* LMOD2 (106854062): leiomodin [K22030]
* LMOD1 (106862770): leiomodin [K22030]
* SSPN (106860968): sarcospan [K22194]
* FBN3 (106859687): fibrillin 2/3 [K23342]
* FBN2 (106862712): fibrillin 2/3 [K23342]
* PDLIM1 (106855313): PDZ and LIM domain protein 1 isoform X1 [K23353]
* PDLIM3 (106861356): PDZ and LIM domain protein 3 isoform X1 [K23353]
* PDLIM4 (106862510): PDZ and LIM domain protein 4 [K23353]
* PDLIM2 (106863450): PDZ and LIM domain protein 2 [K23353]
* SPTBN2 (106864158): spectrin beta, non-erythrocytic 2 [K23932]
* FMNL1 (106858283): formic-like protein [K23957]
* FMNL3 (106862657): formic-like protein [K23957]
* INF2 (106850509): inverted formin-2 [K23958]
* SNTA1 (106853087): alpha-syntrophin [K24063]
* SNTB1 (106849491): beta-syntrophin [K24064]
* SNTB2 (106861280): beta-syntrophin [K24064]
* SYNPO2 (106859411): synaptopodin-2 [K24066]
* FHL3 (106856144): four and a half LIM domains protein 3 isoform X1 [K24414]
* NRAP (106850871): nebulin-related-anchoring protein [K24421]
* MYBPH (106862763): myosin-binding protein H [K24494]
* MYOM2 (106849070): myomesin-2 [K24495]
* MYOM1 (106850150): myomesin-1 isoform X1 [K24495]
* MYOM3 (106858750): myomesin-3 [K24495]
* NEBL (106862528): nebulette [K25865]
* DTNA (106851944): dystrobrevin alpha [K26998]
* SGCE (106852809): epsilon-sarcoglycan [K27061]
* SGCZ (106851499): zeta-sarcoglycan [K27062]
* XIRP1 (106851583): xin actin-binding repeat-containing protein [K27381]
* 106864149: TFIIH basal transcription factor complex helicase XPD subunit-like [K27382; EC 2.7.3.2]
* FLNC (106861998): filamin-C [K27393]
* TMEM43 (106850674): transmembrane protein 43 [K27488]
